Organism: Leucothrix arctica. Proteins placed by automatic annotation (unreviewed entries).

Sub-pathway: 2-amino-4-hydroxy-6-hydroxymethyl-7,8-dihydropteridine diphosphate from 7,8-dihydroneopterin triphosphate
Step 3 of 4: dihydroneopterin aldolase (EC 4.1.2.25); 7,8-dihydroneopterin epimerase (EC 5.1.99.8). Genes: folB (DKT75_01965, A0A317CL88)
  7,8-dihydroneopterin = 6-hydroxymethyl-7,8-dihydropterin + glycolaldehyde [RHEA:10540]
  7,8-dihydroneopterin = 7,8-dihydromonapterin [RHEA:45328]

Sub-pathway: 7,8-dihydrofolate from 2-amino-4-hydroxy-6-hydroxymethyl-7,8-dihydropteridine diphosphate and 4-aminobenzoate
Step 1 of 2: dihydropteroate synthase (EC 2.5.1.15). Genes: folP (DKT75_11005, A0A317CHZ1)
  (7,8-dihydropterin-6-yl)methyl diphosphate + 4-aminobenzoate = 7,8-dihydropteroate + diphosphate [RHEA:19949]
Step 2 of 2: tetrahydrofolate synthase (EC 6.3.2.17); dihydrofolate synthase (EC 6.3.2.12). Genes: DKT75_08825 (A0A317CF44)
  (6S)-5,6,7,8-tetrahydrofolyl-(gamma-L-Glu)(n) + L-glutamate + ATP = (6S)-5,6,7,8-tetrahydrofolyl-(gamma-L-Glu)(n+1) + ADP + phosphate + H(+) [RHEA:10580]
  7,8-dihydropteroate + L-glutamate + ATP = 7,8-dihydrofolate + ADP + phosphate + H(+) [RHEA:23584]
  (6R)-5,10-methylenetetrahydrofolyl-(gamma-L-Glu)(n) + L-glutamate + ATP = (6R)-5,10-methylenetetrahydrofolyl-(gamma-L-Glu)(n+1) + ADP + phosphate + H(+) [RHEA:51912]
  10-formyltetrahydrofolyl-(gamma-L-Glu)(n) + L-glutamate + ATP = 10-formyltetrahydrofolyl-(gamma-L-Glu)(n+1) + ADP + phosphate + H(+) [RHEA:51904]

Sub-pathway: 5,6,7,8-tetrahydrofolate from 7,8-dihydrofolate
Step 1 of 1: dihydrofolate reductase (EC 1.5.1.3). Genes: DKT75_01875 (A0A317CK10)
  (6S)-5,6,7,8-tetrahydrofolate + NADP(+) = 7,8-dihydrofolate + NADPH + H(+) [RHEA:15009]

Not placed at a step:
Other members. Genes: folK (DKT75_03950, A0A317CIB0), folK (DKT75_01960, A0A317CR99)

Pathway: tetrahydrofolate biosynthesis (cofactor biosynthesis) in Leucothrix arctica.
